Pathway: Oxidative phosphorylation - Linepithema humile (Argentine ant)
KEGG pathway lhu00190
Organism: Linepithema humile (Argentine ant) (Eukaryotes > Animals > Insects > Hymenoptera)
Projected from a reference pathway through KEGG orthologs, so not all of it need apply to this organism.
Class: Metabolism > Energy metabolism

## Reactions
  Succinate + Quinone => Fumarate + Hydroquinone. Quinone + Succinate <=> Hydroquinone + Fumarate (R02164, EC 1.3.5.1). Catalysed by succinate dehydrogenase (ubiquinone) flavoprotein subunit: 105675674, SdhA (105675706); succinate dehydrogenase (ubiquinone) iron-sulfur subunit: 105668392, SdhB (105675560); succinate dehydrogenase (ubiquinone) cytochrome b560 subunit: 105669430; succinate dehydrogenase (ubiquinone) membrane anchor subunit: SdhD (105677497).
  Ubiquinone + NADH + H+ => Ubiquinol + NAD+. Ubiquinone + NADH + H+ + 4 H+ <=> Ubiquinol + NAD+ + 4 H+ (R11945, EC 7.1.1.2). Catalysed by NADH-ubiquinone oxidoreductase chain 1: 136998169, ND1 (42265456); NADH-ubiquinone oxidoreductase chain 2: ND2 (42265463); NADH-ubiquinone oxidoreductase chain 3: ND3 (42265446); NADH-ubiquinone oxidoreductase chain 4: 136997505, 137001860, ND4 (42265453); NADH-ubiquinone oxidoreductase chain 4L: ND4L (42265431); NADH-ubiquinone oxidoreductase chain 5: 137001858, 137001863, ND5 (42265452); NADH-ubiquinone oxidoreductase chain 6: ND6 (42265455); NADH dehydrogenase (ubiquinone) Fe-S protein 1: ND-75 (105679989); NADH dehydrogenase (ubiquinone) Fe-S protein 2: ND-49 (105678696); NADH dehydrogenase (ubiquinone) Fe-S protein 3: ND-30 (105673393); NADH dehydrogenase (ubiquinone) Fe-S protein 7: 105676420; NADH dehydrogenase (ubiquinone) Fe-S protein 8: ND-23 (105678245); NADH dehydrogenase (ubiquinone) flavoprotein 1: ND-51 (105678469); NADH dehydrogenase (ubiquinone) flavoprotein 2: ND-24 (105677478).
  Ubiquinone + Succinate <=> Ubiquinol + Fumarate (R13223, EC 1.3.5.1). Catalysed by succinate dehydrogenase (ubiquinone) flavoprotein subunit: 105675674, SdhA; succinate dehydrogenase (ubiquinone) iron-sulfur subunit: 105668392, SdhB.

## Other genes on the map
  ND-18 (105679668): NADH dehydrogenase [ubiquinone] iron-sulfur protein 4, mitochondrial [K03937]
  ND-15 (105672018): NADH dehydrogenase [ubiquinone] iron-sulfur protein 5 [K03938]
  ND-13A (105673857): NADH dehydrogenase [ubiquinone] iron-sulfur protein 6, mitochondrial [K03939]
  ND-B8 (105671509): NADH dehydrogenase [ubiquinone] 1 alpha subcomplex subunit 2 [K03946]
  ND-MLRQ (105677714): cytochrome c oxidase subunit NDUFA4 [K03948]
  ND-13B (105679868): NADH dehydrogenase [ubiquinone] 1 alpha subcomplex subunit 5 [K03949]
  ND-B14 (105678846): NADH dehydrogenase [ubiquinone] 1 alpha subcomplex subunit 6 [K03950]
  105667601: NADH dehydrogenase [ubiquinone] 1 alpha subcomplex subunit 7-like [K03951]
  ND-19 (105669181): NADH dehydrogenase [ubiquinone] 1 alpha subcomplex subunit 8 [K03952]
  ND-39 (105673583): NADH dehydrogenase [ubiquinone] 1 alpha subcomplex subunit 9, mitochondrial [K03953]
  ND-42 (105670405): NADH dehydrogenase [ubiquinone] 1 alpha subcomplex subunit 10, mitochondrial [K03954]
  ND-ACP (105674018): acyl carrier protein, mitochondrial isoform X1 [K03955]
  ND-B14.7 (105678757): uncharacterized protein ND-B14.7 isoform X2 [K03956]
  ND-B17.2 (105677223): probable NADH dehydrogenase [ubiquinone] 1 alpha subcomplex subunit 12 [K11352]
  ND-B16.6 (105667890): NADH dehydrogenase [ubiquinone] 1 alpha subcomplex subunit 13 [K11353]
  ND-MNLL (105672873): NADH dehydrogenase [ubiquinone] 1 beta subcomplex subunit 1 [K03957]
  ND-B12 (105678781): NADH dehydrogenase [ubiquinone] 1 beta subcomplex subunit 3 [K03959]
  ND-SGDH (105671226): NADH dehydrogenase [ubiquinone] 1 beta subcomplex subunit 5, mitochondrial [K03961]
  ND-B17 (105671658): uncharacterized protein ND-B17 [K03962]
  ND-ASHI (105675844): NADH dehydrogenase [ubiquinone] 1 beta subcomplex subunit 8, mitochondrial [K03964]
  ND-B22 (105668735): NADH dehydrogenase [ubiquinone] 1 beta subcomplex subunit 9 [K03965]
  ND-PDSW (105678979): NADH dehydrogenase [ubiquinone] 1 beta subcomplex subunit 10 [K03966]
  NP15.6 (105670587): NADH dehydrogenase [ubiquinone] 1 beta subcomplex subunit 11, mitochondrial [K11351]
  ND-B14.5B (105678287): uncharacterized protein ND-B14.5B [K03968]
  RFeSP (105669991): cytochrome b-c1 complex subunit Rieske, mitochondrial isoform X1 [K00411; EC 7.1.1.8]
  105679393: cytochrome b-c1 complex subunit Rieske, mitochondrial-like [K00411; EC 7.1.1.8]
  136998168: LOW QUALITY PROTEIN: cytochrome b-like [K00412]
  CYTB (42265438): cytochrome b [K00412]
  105673377: uncharacterized protein [K00413]
  Cyt-c1 (105677532): cytochrome c1, heme protein, mitochondrial [K00413]
  UQCR-C2 (105670362): cytochrome b-c1 complex subunit 2, mitochondrial [K00415]
  UQCR-11 (105672214): cytochrome b-c1 complex subunit 6, mitochondrial [K00416]
  105677574: cytochrome b-c1 complex subunit 7 [K00417]
  UQCR-Q (105671688): cytochrome b-c1 complex subunit 8 [K00418]
  ox (105673748): cytochrome b-c1 complex subunit 9 [K00419]
  UQCR-6.4 (105668118): cytochrome b-c1 complex subunit 10 [K00420]
  Cox10 (105679268): protoheme IX farnesyltransferase, mitochondrial [K02257; EC 2.5.1.141]
  136997133: LOW QUALITY PROTEIN: cytochrome c oxidase subunit 3-like [K02262]
  137001861: LOW QUALITY PROTEIN: cytochrome c oxidase subunit 3-like [K02262]
  137001864: LOW QUALITY PROTEIN: cytochrome c oxidase subunit 3-like [K02262]
  COX3 (42265437): cytochrome c oxidase subunit III [K02262]
  COX1 (42265442): cytochrome c oxidase subunit I [K02256; EC 7.1.1.9]
  COX2 (42265443): cytochrome c oxidase subunit II [K02261]
  105671426: cytochrome c oxidase subunit 4 isoform 1, mitochondrial [K02263]
  COX5A (105677466): cytochrome c oxidase subunit 5A, mitochondrial [K02264]
  105678589: cytochrome c oxidase subunit 5B, mitochondrial [K02265]
  105680072: cytochrome c oxidase subunit 6A1, mitochondrial [K02266]
  Cox11 (105674445): cytochrome c oxidase assembly protein COX11, mitochondrial [K02258]
  105678227: heme A synthase COX15 [K02259; EC 1.17.99.9]
  105670733: cytochrome c, testis-specific-like [K08738]
  CytC (105671664): cytochrome c-2 [K08738]
  blw (105673668): ATP synthase subunit alpha, mitochondrial [K02132]
  ATPsynbeta (105668000): ATP synthase subunit beta, mitochondrial [K02133; EC 7.1.2.2]
  ATPsyngamma (105672013): ATP synthase subunit gamma, mitochondrial [K02136]
  ATPsyndelta (105674216): ATP synthase subunit delta, mitochondrial [K02134]
  sun (105678071): protein stunted isoform X1 [K02135]
  ATPsynO (105671368): ATP synthase subunit O, mitochondrial [K02137]
  136997136: LOW QUALITY PROTEIN: ATP synthase subunit a-like [K02126]
  137001859: LOW QUALITY PROTEIN: ATP synthase subunit a-like [K02126]
  137001865: LOW QUALITY PROTEIN: ATP synthase subunit a-like [K02126]
  ATP6 (42265441): ATP synthase F0 subunit 6 [K02126]
  ATPsynB (105677264): ATP synthase subunit b, mitochondrial [K02127]
  ATPsynC (105677274): ATP synthase lipid-binding protein, mitochondrial [K02128]
  105670376: ATP synthase subunit d, mitochondrial [K02138]
  ATPsynE (105676278): ATP synthase subunit e, mitochondrial [K02129]
  ATPsynF (105677253): putative ATP synthase subunit f, mitochondrial isoform X2 [K02130]
  ATPsynG (105679265): ATP synthase subunit g, mitochondrial [K02140]
  ATPsynCF6 (105677923): ATP synthase-coupling factor 6, mitochondrial [K02131]
  ATP8 (42265445): ATP synthase F0 subunit 8 [K02125]
  105676545: V-type proton ATPase catalytic subunit A [K02145; EC 7.1.2.2]
  Vha55 (105672561): V-type proton ATPase subunit B [K02147]
  Vha44 (105671419): V-type proton ATPase subunit C isoform X1 [K02148]
  105667475: V-type proton ATPase subunit D-like [K02149]
  Vha36-1 (105667837): V-type proton ATPase subunit D [K02149]
  Vha26 (105669829): V-type proton ATPase subunit E [K02150]
  Vha14-1 (105668629): V-type proton ATPase subunit F [K02151]
  Vha13 (105667298): V-type proton ATPase subunit G [K02152]
  VhaSFD (105668146): V-type proton ATPase subunit H isoform X1 [K02144]
  Vha100-1 (105667987): V-type proton ATPase 116 kDa subunit a 1 isoform X1 [K02154]
  Vha100-2 (105677054): V-type proton ATPase 116 kDa subunit a 1 isoform X2 [K02154]
  Vha16 (105673519): V-type proton ATPase 16 kDa proteolipid subunit c [K02155]
  105670273: V-type proton ATPase 21 kDa proteolipid subunit c'' [K03661]
  VhaAC39-1 (105673504): V-type proton ATPase subunit d [K02146]
  105674909: V-type proton ATPase subunit e 2-like [K02153]
  105671111: uncharacterized protein [K03662]
  Nurf-38 (105673698): inorganic pyrophosphatase isoform X1 [K11726; EC 3.6.1.1]

## Modules complete in this genome
  NADH:ubiquinone oxidoreductase, mitochondria (M00142)
  NADH dehydrogenase (ubiquinone) Fe-S protein/flavoprotein complex, mitochondria (M00143)
  Succinate dehydrogenase (ubiquinone) (M00148)
  Cytochrome bc1 complex respiratory unit (M00151)
  F-type ATPase, eukaryotes (M00158)
  V-type ATPase, eukaryotes (M00160)
